Organism: Acetoanaerobium noterae. Proteins placed by automatic annotation (unreviewed entries).

Sub-pathway: UDP-N-acetyl-alpha-D-glucosamine from N-acetyl-alpha-D-glucosamine 1-phosphate
Step 1 of 1: UDP-N-acetylglucosamine diphosphorylase (EC 2.7.7.23); glucosamine-1-phosphate N-acetyltransferase (EC 2.3.1.157). Genes: glmU (SAMN02745120_1438, A0A1T5B3Y7)
  N-acetyl-alpha-D-glucosamine 1-phosphate + UTP + H(+) = UDP-N-acetyl-alpha-D-glucosamine + diphosphate [RHEA:13509]
  alpha-D-glucosamine 1-phosphate + acetyl-CoA = N-acetyl-alpha-D-glucosamine 1-phosphate + CoA + H(+) [RHEA:13725]

Pathway: UDP-N-acetyl-alpha-D-glucosamine biosynthesis (nucleotide-sugar biosynthesis) in Acetoanaerobium noterae.
